# Fatty acid biosynthesis - Microbacterium azadirachtae
KEGG pathway maza00061
Organism: Microbacterium azadirachtae (Prokaryotes > Bacteria > Actinomycetota > Microbacterium)
Derived from the reference map by orthology, which does not show that the pathway is active here.
Class: Metabolism > Lipid metabolism

## Fatty acid biosynthesis, initiation (module M00082, partly present)
Step 1: Acetyl-CoA <=> Malonyl-CoA. ATP + Acetyl-CoA + HCO3- <=> ADP + Orthophosphate + Malonyl-CoA (R00742, EC 6.4.1.2). Catalysed by acetyl-CoA/propionyl-CoA/long-chain acyl-CoA carboxylase, biotin carboxylase, biotin carboxyl carrier protein: NFX31_05125.
Step 2: Malonyl-CoA => Malonyl-[acyl-carrier protein]. Malonyl-CoA + Acyl-carrier protein <=> CoA + Malonyl-[acyl-carrier protein] (R01626, EC 2.3.1.39). Catalysed by [acyl-carrier-protein] S-malonyltransferase: NFX31_09390.
Step 3: From the substrate of step 1: Acetyl-CoA => Acetyl-[acyl-carrier protein]. Reaction R01624. No gene is listed for this step.
Step 4: Acetyl-[acyl-carrier protein] + Malonyl-[acyl-carrier protein] => Acetoacetyl-[acp]. Acetyl-[acyl-carrier protein] + Malonyl-[acyl-carrier protein] <=> Acetoacetyl-[acp] + CO2 + Acyl-carrier protein (R04355, EC 2.3.1.179). Catalysed by 3-oxoacyl-[acyl-carrier-protein] synthase II: NFX31_04635, NFX31_09405, NFX31_01280.
- Alternative to steps 3-4: Acetyl-CoA + Malonyl-[acyl-carrier protein] => Acetoacetyl-[acp]. Acetyl-CoA + Malonyl-[acyl-carrier protein] <=> Acetoacetyl-[acp] + CoA + CO2 (R10707, EC 2.3.1.180). Catalysed by 3-oxoacyl-[acyl-carrier-protein] synthase III: NFX31_09180, NFX31_09395.

## Further reactions
- Acetoacetyl-[acp] <=> (3R)-3-Hydroxybutanoyl-[acyl-carrier protein]. (3R)-3-Hydroxybutanoyl-[acyl-carrier protein] + NADP+ <=> Acetoacetyl-[acp] + NADPH + H+ (R04533, EC 1.1.1.100). Catalysed by 3-oxoacyl-[acyl-carrier protein] reductase: NFX31_08210, NFX31_11730.
- Butyryl-[acp] + Malonyl-[acyl-carrier protein] => 3-Oxohexanoyl-[acp]. Butyryl-[acp] + Malonyl-[acyl-carrier protein] <=> 3-Oxohexanoyl-[acp] + CO2 + Acyl-carrier protein (R04952, EC 2.3.1.179). Catalysed by 3-oxoacyl-[acyl-carrier-protein] synthase II: NFX31_04635, NFX31_09405, NFX31_01280.
- 3-Oxohexanoyl-[acp] <=> (3R)-3-Hydroxyhexanoyl-[acyl-carrier protein]. (3R)-3-Hydroxyhexanoyl-[acyl-carrier protein] + NADP+ <=> 3-Oxohexanoyl-[acp] + NADPH + H+ (R04953, EC 1.1.1.100). Catalysed by 3-oxoacyl-[acyl-carrier protein] reductase: NFX31_08210, NFX31_11730.
- Hexanoyl-[acp] + Malonyl-[acyl-carrier protein] => 3-Oxooctanoyl-[acp]. Hexanoyl-[acp] + Malonyl-[acyl-carrier protein] <=> 3-Oxooctanoyl-[acp] + CO2 + Acyl-carrier protein (R04957, EC 2.3.1.179). Catalysed by 3-oxoacyl-[acyl-carrier-protein] synthase II: NFX31_04635, NFX31_09405, NFX31_01280.
- 3-Oxooctanoyl-[acp] <=> (3R)-3-Hydroxyoctanoyl-[acyl-carrier protein]. (3R)-3-Hydroxyoctanoyl-[acyl-carrier protein] + NADP+ <=> 3-Oxooctanoyl-[acp] + NADPH + H+ (R04536, EC 1.1.1.100). Catalysed by 3-oxoacyl-[acyl-carrier protein] reductase: NFX31_08210, NFX31_11730.
- Octanoyl-[acp] + Malonyl-[acyl-carrier protein] => 3-Oxodecanoyl-[acp]. Octanoyl-[acp] + Malonyl-[acyl-carrier protein] <=> 3-Oxodecanoyl-[acp] + CO2 + Acyl-carrier protein (R04960, EC 2.3.1.179). Catalysed by 3-oxoacyl-[acyl-carrier-protein] synthase II: NFX31_04635, NFX31_09405, NFX31_01280.
- 3-Oxodecanoyl-[acp] <=> (3R)-3-Hydroxydecanoyl-[acyl-carrier protein]. (3R)-3-Hydroxydecanoyl-[acyl-carrier protein] + NADP+ <=> 3-Oxodecanoyl-[acp] + NADPH (R04534, EC 1.1.1.100). Catalysed by 3-oxoacyl-[acyl-carrier protein] reductase: NFX31_08210, NFX31_11730.
- Decanoyl-[acp] + Malonyl-[acyl-carrier protein] => 3-Oxododecanoyl-[acp]. Decanoyl-[acp] + Malonyl-[acyl-carrier protein] <=> 3-Oxododecanoyl-[acp] + CO2 + Acyl-carrier protein (R04963, EC 2.3.1.179). Catalysed by 3-oxoacyl-[acyl-carrier-protein] synthase II: NFX31_04635, NFX31_09405, NFX31_01280.
- 3-Oxododecanoyl-[acp] <=> (3R)-3-Hydroxydodecanoyl-[acyl-carrier protein]. (3R)-3-Hydroxydodecanoyl-[acyl-carrier protein] + NADP+ <=> 3-Oxododecanoyl-[acp] + NADPH + H+ (R04964, EC 1.1.1.100). Catalysed by 3-oxoacyl-[acyl-carrier protein] reductase: NFX31_08210, NFX31_11730.
- Dodecanoyl-[acyl-carrier protein] + Malonyl-[acyl-carrier protein] => 3-Oxotetradecanoyl-[acp]. Dodecanoyl-[acyl-carrier protein] + Malonyl-[acyl-carrier protein] <=> 3-Oxotetradecanoyl-[acp] + CO2 + Acyl-carrier protein (R04726, EC 2.3.1.179). Catalysed by 3-oxoacyl-[acyl-carrier-protein] synthase II: NFX31_04635, NFX31_09405, NFX31_01280.
- 3-Oxotetradecanoyl-[acp] <=> (3R)-3-Hydroxytetradecanoyl-[acyl-carrier protein]. (3R)-3-Hydroxytetradecanoyl-[acyl-carrier protein] + NADP+ <=> 3-Oxotetradecanoyl-[acp] + NADPH + H+ (R04566, EC 1.1.1.100). Catalysed by 3-oxoacyl-[acyl-carrier protein] reductase: NFX31_08210, NFX31_11730.
- Tetradecanoyl-[acp] + Malonyl-[acyl-carrier protein] => 3-Oxohexadecanoyl-[acp]. Tetradecanoyl-[acp] + Malonyl-[acyl-carrier protein] <=> 3-Oxohexadecanoyl-[acp] + CO2 + Acyl-carrier protein (R04968, EC 2.3.1.179). Catalysed by 3-oxoacyl-[acyl-carrier-protein] synthase II: NFX31_04635, NFX31_09405, NFX31_01280.
- 3-Oxohexadecanoyl-[acp] <=> (3R)-3-Hydroxypalmitoyl-[acyl-carrier protein]. (3R)-3-Hydroxypalmitoyl-[acyl-carrier protein] + NADP+ <=> 3-Oxohexadecanoyl-[acp] + NADPH + H+ (R04543, EC 1.1.1.100). Catalysed by 3-oxoacyl-[acyl-carrier protein] reductase: NFX31_08210, NFX31_11730.
- Hexadecanoic acid => Palmitoyl-CoA. ATP + Hexadecanoic acid + CoA <=> AMP + Palmitoyl-CoA + Diphosphate (R01280, EC 6.2.1.3). Catalysed by long-chain-fatty-acid---CoA ligase: NFX31_06730, NFX31_09700.
- Acyl-[acyl-carrier protein] + Malonyl-[acyl-carrier protein] => 3-Oxoacyl-[acyl-carrier protein]. Acyl-[acyl-carrier protein] + Malonyl-[acyl-carrier protein] <=> 3-Oxoacyl-[acyl-carrier protein] + CO2 + Acyl-carrier protein (R02768, EC 2.3.1.179). Catalysed by 3-oxoacyl-[acyl-carrier-protein] synthase II: NFX31_04635, NFX31_09405, NFX31_01280.
- 3-Oxoacyl-[acyl-carrier protein] <=> (3R)-3-Hydroxyacyl-[acyl-carrier protein]. (3R)-3-Hydroxyacyl-[acyl-carrier protein] + NADP+ <=> 3-Oxoacyl-[acyl-carrier protein] + NADPH + H+ (R02767, EC 1.1.1.100). Catalysed by 3-oxoacyl-[acyl-carrier protein] reductase: NFX31_08210, NFX31_11730.
- Hexadecanoyl-[acp] + Malonyl-[acyl-carrier protein] => 3-Oxostearoyl-[acp]. Hexadecanoyl-[acp] + Malonyl-[acyl-carrier protein] <=> 3-Oxostearoyl-[acp] + Acyl-carrier protein + CO2 (R07762, EC 2.3.1.179). Catalysed by 3-oxoacyl-[acyl-carrier-protein] synthase II: NFX31_04635, NFX31_09405, NFX31_01280.
- 3-Oxostearoyl-[acp] <=> (3R)-3-Hydroxyoctadecanoyl-[acyl-carrier protein]. 3-Oxostearoyl-[acp] + NADPH + H+ <=> (3R)-3-Hydroxyoctadecanoyl-[acyl-carrier protein] + NADP+ (R07763, EC 1.1.1.100). Catalysed by 3-oxoacyl-[acyl-carrier protein] reductase: NFX31_08210, NFX31_11730.
- Long-chain fatty acid => Long-chain acyl-CoA. ATP + Long-chain fatty acid + CoA <=> AMP + Diphosphate + Long-chain acyl-CoA (R00390, EC 6.2.1.3). Catalysed by long-chain-fatty-acid---CoA ligase: NFX31_06730, NFX31_09700.

## Other genes on the map
- NFX31_09400: acyl carrier protein [K02078]

## Modules complete in this genome
- beta-Oxidation, acyl-CoA synthesis (M00086)
